CDP-diacylglycerol biosynthesis in Marinomonas fungiae

Class: Phospholipid metabolism. Proteins placed by automatic annotation (unreviewed entries).

Sub-pathway: CDP-diacylglycerol from sn-glycerol 3-phosphate
Step 2 of 3: 1-acylglycerol-3-phosphate O-acyltransferase (EC 2.3.1.51). Genes: Ga0061065_11627 (A0A0K6IT30)
  a 1-acyl-sn-glycero-3-phosphate + an acyl-CoA = a 1,2-diacyl-sn-glycero-3-phosphate + CoA [RHEA:19709]
Step 3 of 3: phosphatidate cytidylyltransferase (EC 2.7.7.41). Genes: Ga0061065_108174 (A0A0K6INS4)
  a 1,2-diacyl-sn-glycero-3-phosphate + CTP + H(+) = a CDP-1,2-diacyl-sn-glycerol + diphosphate [RHEA:16229]
